Tetrahydrofolate biosynthesis in Algoriphagus lacus

Class: Cofactor biosynthesis. Proteins placed by automatic annotation (unreviewed entries).

Sub-pathway: 2-amino-4-hydroxy-6-hydroxymethyl-7,8-dihydropteridine diphosphate from 7,8-dihydroneopterin triphosphate
Step 3 of 4: dihydroneopterin aldolase (EC 4.1.2.25). Genes: folB (D0X99_12190, A0A418PRK5)
  7,8-dihydroneopterin = 6-hydroxymethyl-7,8-dihydropterin + glycolaldehyde [RHEA:10540]

Sub-pathway: 5,6,7,8-tetrahydrofolate from 7,8-dihydrofolate
Step 1 of 1: dihydrofolate reductase (EC 1.5.1.3). Genes: D0X99_12605 (A0A418PQ07)
  (6S)-5,6,7,8-tetrahydrofolate + NADP(+) = 7,8-dihydrofolate + NADPH + H(+) [RHEA:15009]

Not placed at a step:
Other members. Genes: folK (D0X99_14435, A0A418PPK3)
